7,8-dihydroneopterin triphosphate biosynthesis in Phytopseudomonas straminea

Class: Cofactor biosynthesis. Proteins placed by automatic annotation (unreviewed entries).

Sub-pathway: 7,8-dihydroneopterin triphosphate from GTP
Step 1 of 1: GTP cyclohydrolase I (EC 3.5.4.16). Genes: folE2 (SAMN05216372_11015, A0A1I1Y7C2), folE (SAMN05216372_11180, A0A1I1YLZ1), folE (SAMN05216372_11427, A0A1I1Z950)
  GTP + H2O = 7,8-dihydroneopterin 3'-triphosphate + formate + H(+) [RHEA:17473]
